Organism: Chenopodium quinoa
Source: MapMan bin assignment (PLAZA 5.0)

Endoplasmic reticulum (19):
- AUR62005272
- AUR62006896
- AUR62015115
- AUR62019652
- LOC110694095 (endoplasmic reticulum oxidoreductin-1-like)
- LOC110695415 (protein disulfide isomerase-like 1-4)
- LOC110698770 (protein disulfide isomerase-like 1-6)
- LOC110700946 (protein disulfide-isomerase 5-1-like)
- LOC110701948 (protein disulfide isomerase-like 2-3)
- LOC110703366 (protein disulfide isomerase-like 1-6)
- LOC110709767 (protein disulfide-isomerase-like)
- LOC110712135 (protein disulfide isomerase-like 1-4)
- LOC110714116 (protein disulfide-isomerase 5-2-like)
- LOC110722425 (protein disulfide isomerase-like 1-3)
- LOC110724609 (protein disulfide-isomerase-like)
- LOC110731683 (protein disulfide-isomerase 5-2-like)
- LOC110731969 (protein disulfide isomerase-like 1-3)
- LOC110736647 (protein disulfide-isomerase-like)
- LOC110736774 (protein disulfide-isomerase like 2-1-like)

Chloroplast (5):
- AUR62016784
- AUR62036485
- AUR62037091
- AUR62033809
- LOC110702922 (thiol-disulfide oxidoreductase LTO1-like)

Mitochondrion (3):
- AUR62022505
- LOC110720334 (mitochondrial intermembrane space import and assembly protein 40 homolog)
- AUR62023198

Apoplast (2):
AUR62041242 LOC110694255

MapMan bin: Protein modification > cysteine disulfide formation
Identifier: 18.12
Parent bin: Protein modification
Child terms with annotated genes: Protein modification > cysteine disulfide formation > endoplasmic reticulum (19); Protein modification > cysteine disulfide formation > chloroplast (5); Protein modification > cysteine disulfide formation > mitochondrion (3); Protein modification > cysteine disulfide formation > apoplast (2)
